Aromatic Compounds Degradation, B Ketoadipate pathway in Sphingopyxis macrogoltabida 203
Subsystem of EMBL GEMs Sphingopyxis macrogoltabida 203, a genome-scale metabolic model of Sphingopyxis macrogoltabida 203. It holds 13 reactions and 8 genes.
The model file names no subsystems; reactions are grouped by the subsystem or pathway that their identifiers have in BiGG, VMH, KEGG or MetaCyc, so a group may be only a fragment of its pathway.

reaction | equation | compartment | EC | gene rule | PMID
BZ12DOX: Benzoate 1,2-dioxygenase | H+ + Nicotinamide adenine dinucleotide - reduced + O2 + Benzoate → Nicotinamide adenine dinucleotide + Cis-1,2-Dihydroxycyclohexa-3,5-diene-1-carboxylate | cytosol | 1.14.12.10 | - | -
BZDIOLDH: 1,2-dihydrodihydroxybenzoate dehydrogenase | Nicotinamide adenine dinucleotide + Cis-1,2-Dihydroxycyclohexa-3,5-diene-1-carboxylate → CO2 + Nicotinamide adenine dinucleotide - reduced + Catechol | cytosol | 1.3.1.25 | WP_054735133.1 | -
COALCDH: Coniferyl alcohol dehydrogenase | Nicotinamide adenine dinucleotide + Coniferol → H+ + Nicotinamide adenine dinucleotide - reduced + Coniferyl aldehyde | cytosol | - | - | -
COALDDH: Coniferyl aldehyde dehydrogenase | H2O + Nicotinamide adenine dinucleotide + Coniferyl aldehyde → 2 H+ + Nicotinamide adenine dinucleotide - reduced + Ferulate | cytosol | 1.2.1.68 | WP_054726134.1 | -
FERULCOAS: Feruloyl coenzyme A synthetase  AMP forming | ATP + Coenzyme A + Ferulate → AMP + Diphosphate + Feruloyl-CoA | cytosol | 6.2.1.34 | WP_054733752.1 | -
FCOAHA: Enoyl coa hydratasealdolase | H2O + Feruloyl-CoA → Acetyl-CoA + Vanillin | cytosol | 4.1.2.41 | - | -
VNDH: VanillinNAD oxidoreductase | H2O + Nicotinamide adenine dinucleotide + Vanillin → 2 H+ + Nicotinamide adenine dinucleotide - reduced + Vanillate | cytosol | 1.2.1.67 | - | -
VNTDM: Vanillateoxygen oxidoreductase  demethylating | H+ + Nicotinamide adenine dinucleotide - reduced + O2 + Vanillate → Formaldehyde + H2O + Nicotinamide adenine dinucleotide + 3,4-Dihydroxybenzoate | cytosol | 1.14.13.82 | WP_054725583.1 and WP_054734493.1 | -
PCADYOX: Protocatechuate 3 4 dioxygenase | O2 + 3,4-Dihydroxybenzoate → 2 H+ + Cis,cis-Butadiene-1,2,4-tricarboxylate | cytosol | 1.13.11.3 | - | -
MUCCY_kt: MUCCY kt | H+ + Cis,cis-Butadiene-1,2,4-tricarboxylate → 4-Carboxymuconolactone | cytosol | 5.5.1.2 | - | -
4CMLCL_kt: 4CMLCL kt | H+ + 4-Carboxymuconolactone → CO2 + 5-Oxo-4,5-dihydrofuran-2-acetate | cytosol | 4.1.1.44 | WP_054727772.1 | -
OXOAEL: 3-oxoadipate enol-lactone hydrolase | H2O + 5-Oxo-4,5-dihydrofuran-2-acetate → H+ + 3-Oxoadipate | cytosol | 3.1.1.24 | WP_054732040.1 or WP_054732840.1 | -
3OADPCOAT: 3-oxoadipate CoA-transferase | Succinyl-CoA + 3-Oxoadipate → 3-Oxoadipyl-CoA + Succinate | cytosol | 2.8.3.6 | - | -